UDP-alpha-D-xylose biosynthesis in Sphingomonas kyeonggiensis

Class: Nucleotide-sugar biosynthesis. Proteins placed by automatic annotation (unreviewed entries).

Other members. Genes: HNP52_001809 (A0A7W7K1K9)
